# Klebsiella oxytoca IR5392

Carbohydrate-active enzymes of this genome, by CAZy family (locus or protein name [GenBank protein]).
Taxonomy ID: 571
Lineage: cellular organisms; Bacteria; Pseudomonadati; Pseudomonadota; Gammaproteobacteria; Enterobacterales; Enterobacteriaceae; Klebsiella
Glycoside Hydrolases (GH) in 82 proteins; GlycosylTransferases (GT) in 44 proteins; Polysaccharide Lyases (PL) in 7 proteins; Carbohydrate Esterases (CE) in 5 proteins; Auxiliary Activitys (AA) in 1 proteins; Carbohydrate-Binding Modules (CBM) in 21 proteins

GH1 (9): ISU85_14065 [QSS37522.1]; ISU85_22420 [QSS39032.1]; ISU85_20555 [QSS38705.1]; ISU85_07600 [QSS41406.1]; ISU85_06640 [QSS41223.1]; ISU85_10890 (AscB) [QSS42001.1]; ISU85_05915 [QSS41095.1]; ISU85_07685 [QSS41423.1]; ISU85_09165 [QSS41686.1]
GH2 (2): ISU85_05005 (EbgA) [QSS40923.1]; ISU85_14630 [QSS37628.1]
GH3 (4): ISU85_12655 [QSS42314.1]; ISU85_18910 (NagZ) (fragment) [QSS42763.1]; ISU85_10930 (BglX) [QSS42009.1]; ISU85_18095 [QSS38251.1]
GH4 (6): ISU85_11660 [QSS42144.1]; ISU85_27400 [QSS39950.1]; ISU85_26750 [QSS39830.1]; ISU85_02260 [QSS40408.1]; ISU85_18300 [QSS38292.1]; ISU85_01910 [QSS40347.1]
GH5+CBM35 (1): ISU85_07595 [QSS42629.1]
GH8 (2): ISU85_02900 [QSS40529.1]; ISU85_02955 (BcsZ) [QSS40540.1]
GH13 (6): ISU85_13785 [QSS42517.1]; ISU85_02675 [QSS40488.1]; ISU85_13815 [QSS42523.1]; ISU85_26740 (TreC) [QSS39828.1]; ISU85_16020 (TreY) [QSS37875.1]; ISU85_11970 (AmyA) [QSS42194.1]
GH18 (1): ISU85_18525 [QSS38336.1]
GH18+CBM5 (2): ISU85_25470 [QSS39601.1]; ISU85_21875 [QSS38928.1]
GH19 (2): ISU85_09770 [QSS41793.1]; ISU85_09040 [QSS41662.1]
GH19+CBM73 (1): ISU85_24435 [QSS39402.1]
GH23 (5): ISU85_25620 (SltY) [QSS39630.1]; ISU85_05525 (MltC) [QSS41020.1]; ISU85_27660 [QSS39999.1]; ISU85_08535 (MltF) [QSS41568.1]; ISU85_12635 (EmtA) [QSS42310.1]
GH23+CBM50+CBM50 (1): ISU85_24260 (MltD) [QSS39375.1]
GH24 (1): ISU85_03015 [QSS40551.1]
GH28 (1): ISU85_22590 [QSS39065.1]
GH31 (2): ISU85_20530 [QSS38700.1]; ISU85_02250 (YicI) [QSS40406.1]
GH32 (2): ISU85_22395 [QSS39028.1]; ISU85_06575 [QSS41213.1]
GH33 (1): ISU85_14775 [QSS37655.1]
GH36 (1): ISU85_01330 [QSS40240.1]
GH37 (2): ISU85_03025 [QSS40553.1]; ISU85_12640 [QSS42311.1]
GH42 (1): ISU85_23020 [QSS39147.1]
GH43 (1): ISU85_24880 [QSS39487.1]
GH43+CBM91 (3): ISU85_04910 [QSS40906.1]; ISU85_05365 [QSS40992.1]; ISU85_17435 [QSS38137.1]
GH53 (1): ISU85_23025 [QSS39148.1]
GH63 (1): ISU85_04980 (YgjK) [QSS40919.1]
GH77 (1): ISU85_03550 (MalQ) [QSS40651.1]
GH78 (1): ISU85_16500 [QSS37963.1]
GH91 (1): ISU85_01300 [QSS40234.1]
GH102 (1): ISU85_06995 (MltA) [QSS41291.1]
GH103 (1): ISU85_07765 (MltB) [QSS41439.1]
GH105 (1): ISU85_12135 [QSS42219.1]
GH108 (3): ISU85_17940 [QSS38225.1]; ISU85_17180 [QSS38093.1]; ISU85_25480 [QSS39603.1]
GH127 (1): ISU85_10065 [QSS41845.1]
GH186 (2): ISU85_19160 (MdoG) [QSS38453.1]; ISU85_16800 [QSS38020.1]
GHnc (5): ISU85_28965 [QSS42968.1]; ISU85_17615 [QSS38168.1]; ISU85_02680 [QSS40489.1]; ISU85_29885 [QSS43281.1]; ISU85_18960 (YceG) [QSS38416.1]
GT2 (9): ISU85_03230 (ArnC) [QSS40590.1]; ISU85_02470 [QSS40449.1]; ISU85_24100 [QSS39346.1]; ISU85_19155 (MdoH) [QSS38452.1]; ISU85_02945 (BcsA) [QSS40538.1]; ISU85_02535 [QSS40462.1]; ISU85_02460 [QSS40447.1]; ISU85_11380 [QSS42091.1]; ISU85_02880 (BcsA) [QSS40526.1]
GT4 (10): ISU85_19740 [QSS38557.1]; ISU85_11345 [QSS42085.1]; ISU85_11355 [QSS42086.1]; ISU85_24105 [QSS39347.1]; ISU85_02480 [QSS40451.1]; ISU85_11455 [QSS42105.1]; ISU85_11450 [QSS42104.1]; ISU85_24110 [QSS39348.1]; ISU85_02475 [QSS40450.1]; ISU85_11350 (fragment) [QSS42671.1]
GT4+GT4 (1): ISU85_11445 [QSS42103.1]
GT5 (1): ISU85_03495 (GlgA) [QSS40640.1]
GT9 (5): ISU85_18575 [QSS42759.1]; ISU85_02485 (RfaQ) [QSS40452.1]; ISU85_02510 (RfaC) [QSS40457.1]; ISU85_02515 (RfaF) [QSS40458.1]; ISU85_02495 [QSS40454.1]
GT19 (1): ISU85_24455 (LpxB) [QSS39406.1]
GT20 (1): ISU85_12115 (OtsA) [QSS42215.1]
GT26 (1): ISU85_00780 (RffM) [QSS40143.1]
GT28 (1): ISU85_24980 (MurG) [QSS39507.1]
GT30 (1): ISU85_02465 (WaaA) [QSS40448.1]
GT35 (2): ISU85_03545 (MalP) [QSS40650.1]; ISU85_03500 (GlgP) [QSS40641.1]
GT51 (4): ISU85_24620 (MrcB) [QSS39439.1]; ISU85_04380 (MtgA) [QSS40807.1]; ISU85_08700 (PbpC) [QSS41600.1]; ISU85_03585 (MrcA) [QSS40657.1]
GT56 (1): ISU85_00790 [QSS40145.1]
GT73 (1): ISU85_02505 [QSS40456.1]
GT83 (1): ISU85_03245 (ArnT) [QSS40593.1]
GT119 (2): ISU85_24985 (FtsW) [QSS39508.1]; ISU85_21590 (MrdB) [QSS38875.1]
GT120 (1): ISU85_00785 (WzyE) [QSS40144.1]
GT121 (1): ISU85_02500 [QSS40455.1]
PL2 (1): ISU85_19470 [QSS38509.1]
PL9 (1): ISU85_01670 [QSS40301.1]
PL17 (1): ISU85_12495 [QSS42290.1]
PL22 (2): ISU85_06585 [QSS42622.1]; ISU85_06550 [QSS41208.1]
PL38 (2): ISU85_12525 [QSS42689.1]; ISU85_12500 [QSS42291.1]
CE4 (1): ISU85_19530 (PuuE) [QSS38520.1]
CE8 (2): ISU85_16660 [QSS37992.1]; ISU85_20865 [QSS38760.1]
CE9 (1): ISU85_21430 (NagA) [QSS38851.1]
CE11 (1): ISU85_24950 (LpxC) [QSS39501.1]
AA10+CBM73 (1): ISU85_26710 (GbpA) [QSS39823.1]
CBM34+GH13 (1): ISU85_23580 (MalZ) [QSS42809.1]
CBM41+CBM48+GH13 (1): ISU85_24635 (PulA) [QSS39442.1]
CBM48+GH13 (4): ISU85_03480 (GlgB) [QSS40637.1]; ISU85_03485 (GlgX) [QSS40638.1]; ISU85_16025 (TreZ) [QSS37876.1]; ISU85_16015 (GlgX) [QSS37874.1]
CBM50 (4): ISU85_19635 (LysM) [QSS38538.1]; ISU85_06040 [QSS41118.1]; ISU85_12230 (MepM) [QSS42238.1]; ISU85_07315 (NlpD) [QSS41353.1]
CBMnc (1): ISU85_13415 [QSS42449.1]